Pathway: Cysteine and methionine metabolism - Yersinia mollaretii
KEGG pathway ymo00270
Organism: Yersinia mollaretii (Prokaryotes > Bacteria > Enterobacteria > Yersinia)
Derived from the reference map by orthology, which does not show that the pathway is active here.
Class: Metabolism > Amino acid metabolism

Cysteine and methionine are sulfur-containing amino acids. Cysteine is synthesized from serine through different pathways in different organism groups. In bacteria and plants, cysteine is converted from serine (via acetylserine) by transfer of hydrogen sulfide. In animals, methionine-derived homocysteine is used as sulfur source and its condensation product with serine (cystathionine) is converted to cysteine. Cysteine is metabolized to pyruvate in multiple routes. Methionine is an essential amino acid, which animals cannot synthesize. In bacteria and plants, methionine is synthesized from aspartate. S-Adenosylmethionine (SAM), synthesized from methionine and ATP, is a methyl group donor in many important transfer reactions including DNA methylation for regulation of gene expression. SAM may also be used to regenerate methionine in the methionine salvage pathway.

Methionine salvage pathway (module M00034, complete in this genome):
1) L-Methionine => S-Adenosyl-L-methionine. Orthophosphate + Diphosphate + S-Adenosyl-L-methionine <=> ATP + L-Methionine + H2O (R00177, EC 2.5.1.6). Catalysed by S-adenosylmethionine synthetase: metK (HRD69_00925).
2) S-Adenosyl-L-methionine => S-Adenosylmethioninamine. S-Adenosyl-L-methionine + H+ <=> S-Adenosylmethioninamine + CO2 (R00178, EC 4.1.1.50). Catalysed by S-adenosylmethionine decarboxylase: speD (HRD69_09295).
3) S-Adenosylmethioninamine => 5'-Methylthioadenosine. S-Adenosylmethioninamine + Putrescine <=> 5'-Methylthioadenosine + Spermidine (R01920, EC 2.5.1.16). Catalysed by spermidine synthase: speE (HRD69_09300).
4) 5'-Methylthioadenosine => 5-Methylthio-D-ribose. 5'-Methylthioadenosine + H2O <=> Adenine + 5-Methylthio-D-ribose (R01401, EC 3.2.2.9). Catalysed by adenosylhomocysteine nucleosidase: mtnN (HRD69_09465).
5) 5-Methylthio-D-ribose => S-Methyl-5-thio-D-ribose 1-phosphate. ATP + 5-Methylthio-D-ribose <=> ADP + S-Methyl-5-thio-D-ribose 1-phosphate (R04143, EC 2.7.1.100). Catalysed by 5-methylthioribose kinase: HRD69_10240.
* Alternative to steps 4-5: 5'-Methylthioadenosine => S-Methyl-5-thio-D-ribose 1-phosphate. 5'-Methylthioadenosine + Orthophosphate <=> Adenine + S-Methyl-5-thio-D-ribose 1-phosphate (R01402, EC 2.4.2.28). Catalysed by purine-nucleoside/S-methyl-5'-thioadenosine phosphorylase / adenosine deaminase: pgeF (HRD69_10105).
6) S-Methyl-5-thio-D-ribose 1-phosphate <=> S-Methyl-5-thio-D-ribulose 1-phosphate (R04420, EC 5.3.1.23). Catalysed by methylthioribose-1-phosphate isomerase: mtnA (HRD69_10235).
7) S-Methyl-5-thio-D-ribulose 1-phosphate => 2,3-Diketo-5-methylthiopentyl-1-phosphate. S-Methyl-5-thio-D-ribulose 1-phosphate <=> 2,3-Diketo-5-methylthiopentyl-1-phosphate + H2O (R07392, EC 4.2.1.109). Catalysed by methylthioribulose-1-phosphate dehydratase: HRD69_10220.
8) 2,3-Diketo-5-methylthiopentyl-1-phosphate => 2-Hydroxy-3-keto-5-methylthiopentenyl-1-phosphate. Reaction R07393. No gene is listed for this step.
9) 2-Hydroxy-3-keto-5-methylthiopentenyl-1-phosphate => 1,2-Dihydroxy-5-(methylthio)pent-1-en-3-one. Reaction R07394. No gene is listed for this step.
* Alternative to steps 8-9: 2,3-Diketo-5-methylthiopentyl-1-phosphate => 1,2-Dihydroxy-5-(methylthio)pent-1-en-3-one. 2,3-Diketo-5-methylthiopentyl-1-phosphate + H2O <=> 1,2-Dihydroxy-5-(methylthio)pent-1-en-3-one + Orthophosphate (R07395, EC 3.1.3.77). Catalysed by enolase-phosphatase E1: mtnC (HRD69_10225).
10) 1,2-Dihydroxy-5-(methylthio)pent-1-en-3-one => 4-Methylthio-2-oxobutanoic acid. 1,2-Dihydroxy-5-(methylthio)pent-1-en-3-one + Oxygen <=> 4-Methylthio-2-oxobutanoic acid + Formate (R07364, EC 1.13.11.54). Catalysed by 1,2-dihydroxy-3-keto-5-methylthiopentene dioxygenase: HRD69_10230.
11) 4-Methylthio-2-oxobutanoic acid => L-Methionine. 4-Methylthio-2-oxobutanoic acid + L-Glutamate <=> L-Methionine + 2-Oxoglutarate (R07396, EC 2.6.1.57). Catalysed by aromatic-amino-acid transaminase: HRD69_03435.

Methionine biosynthesis, aspartate => homoserine => methionine (module M00017, complete in this genome):
1) L-Aspartate => 4-Phospho-L-aspartate. ATP + L-Aspartate <=> ADP + 4-Phospho-L-aspartate (R00480, EC 2.7.2.4). Catalysed by aspartate kinase: lysC (HRD69_03545); bifunctional aspartokinase / homoserine dehydrogenase 1: thrA (HRD69_08745); bifunctional aspartokinase / homoserine dehydrogenase 2: HRD69_04835.
2) 4-Phospho-L-aspartate => L-Aspartate 4-semialdehyde. L-Aspartate 4-semialdehyde + Orthophosphate + NADP+ <=> 4-Phospho-L-aspartate + NADPH + H+ (R02291, EC 1.2.1.11). Catalysed by aspartate-semialdehyde dehydrogenase: asd (HRD69_06365).
3) L-Aspartate 4-semialdehyde <=> L-Homoserine. L-Homoserine + NAD+ <=> L-Aspartate 4-semialdehyde + NADH + H+ (R01773, EC 1.1.1.3). Catalysed by bifunctional aspartokinase / homoserine dehydrogenase 1: thrA; bifunctional aspartokinase / homoserine dehydrogenase 2: HRD69_04835. Alternatively: L-Homoserine + NADP+ <=> L-Aspartate 4-semialdehyde + NADPH + H+ (R01775, EC 1.1.1.3). Catalysed by bifunctional aspartokinase / homoserine dehydrogenase 1: thrA; bifunctional aspartokinase / homoserine dehydrogenase 2: HRD69_04835.
4) L-Homoserine <=> O-Succinyl-L-homoserine. Succinyl-CoA + L-Homoserine <=> CoA + O-Succinyl-L-homoserine (R01777, EC 2.3.1.46). Catalysed by homoserine O-succinyltransferase/O-acetyltransferase: metA (HRD69_03575).
5) O-Succinyl-L-homoserine => L-Cystathionine. O-Succinyl-L-homoserine + L-Cysteine <=> L-Cystathionine + Succinate (R03260, EC 2.5.1.48). Catalysed by cystathionine gamma-synthase: metB (HRD69_04830).
6) From the product of step 3: L-Homoserine => O-Phospho-L-homoserine. ATP + L-Homoserine <=> ADP + O-Phospho-L-homoserine (R01771, EC 2.7.1.39). Catalysed by homoserine kinase: thrB (HRD69_08750).
7) O-Phospho-L-homoserine => L-Cystathionine. Reaction R13363. No gene is listed for this step.
8) L-Cystathionine => L-Homocysteine. L-Cystathionine + H2O <=> L-Homocysteine + Ammonia + Pyruvate (R01286, EC 4.4.1.13). Catalysed by cysteine-S-conjugate beta-lyase: metC (HRD69_01810); cysteine-S-conjugate beta-lyase: HRD69_15560.
9) L-Homocysteine => L-Methionine. 5-Methyltetrahydrofolate + L-Homocysteine <=> Tetrahydrofolate + L-Methionine (R00946, EC 2.1.1.13). Catalysed by 5-methyltetrahydrofolate--homocysteine methyltransferase: metH (HRD69_03550). Alternatively: 5-Methyltetrahydropteroyltri-L-glutamate + L-Homocysteine <=> Tetrahydropteroyltri-L-glutamate + L-Methionine (R04405, EC 2.1.1.14). Catalysed by 5-methyltetrahydropteroyltriglutamate--homocysteine methyltransferase: metE (HRD69_03925).

Cysteine biosynthesis, serine => cysteine (module M00021, complete in this genome):
1) L-Serine <=> O-Acetyl-L-serine. L-Serine + Acetyl-CoA <=> O-Acetyl-L-serine + CoA (R00586, EC 2.3.1.30). Catalysed by serine O-acetyltransferase: cysE (HRD69_04905).
2) O-Acetyl-L-serine + Hydrogen sulfide => L-Cysteine. O-Acetyl-L-serine + Hydrogen sulfide <=> L-Cysteine + Acetate (R00897, EC 2.5.1.47). Catalysed by cysteine synthase: cysK (HRD69_19145), HRD69_10675.

Cysteine biosynthesis, homocysteine + serine => cysteine (module M00338, complete in this genome):
1) L-Serine + L-Homocysteine => L-Cystathionine. L-Serine + L-Homocysteine <=> L-Cystathionine + H2O (R01290, EC 4.2.1.22). Catalysed by cystathionine beta-synthase: HRD69_18280.
2) L-Cystathionine <=> L-Cysteine. L-Cystathionine + H2O <=> L-Cysteine + Ammonia + 2-Oxobutanoate (R01001, EC 4.4.1.1). Catalysed by cystathionine gamma-lyase: HRD69_18285.

Cysteine biosynthesis, methionine => cysteine (module M00609, partly present):
1) L-Methionine => S-Adenosyl-L-methionine. Reaction R00177 (metK), as in step 1 of module M00034.
2) S-Adenosyl-L-methionine => S-Adenosyl-L-homocysteine. Reaction R10404. No gene is listed for this step.
3) S-Adenosyl-L-homocysteine => S-Ribosyl-L-homocysteine. S-Adenosyl-L-homocysteine + H2O <=> S-Ribosyl-L-homocysteine + Adenine (R00194, EC 3.2.2.9). Catalysed by adenosylhomocysteine nucleosidase: mtnN.
4) S-Ribosyl-L-homocysteine => L-Homocysteine. S-Ribosyl-L-homocysteine <=> (S)-4,5-Dihydroxypentane-2,3-dione + L-Homocysteine (R01291, EC 4.4.1.21). Catalysed by S-ribosylhomocysteine lyase: luxS (HRD69_10020).
5) L-Homocysteine => L-Cystathionine. Reaction R10305. No gene is listed for this step.
6) L-Cystathionine <=> L-Cysteine. Reaction R01001 (HRD69_18285), as in step 2 of module M00338.

Further reactions:
* Methanethiol => L-Methionine. O-Acetyl-L-homoserine + Methanethiol <=> L-Methionine + Acetate (R00651, EC 2.5.1.49). Catalysed by O-acetylhomoserine (thiol)-lyase: HRD69_14220.
* S-Adenosyl-L-methionine => N-Acyl-L-homoserine lactone + 5'-Methylthioadenosine. Acyl-[acyl-carrier protein] + S-Adenosyl-L-methionine <=> Acyl-carrier protein + 5'-Methylthioadenosine + N-Acyl-L-homoserine lactone (R08940, EC 2.3.1.184). Catalysed by acyl homoserine lactone synthase: HRD69_02710, HRD69_17490.
* 1,2-Dihydroxy-5-(methylthio)pent-1-en-3-one => 3-(Methylthio)propanoate. 1,2-Dihydroxy-5-(methylthio)pent-1-en-3-one + Oxygen <=> 3-(Methylthio)propanoate + Formate + CO (R07363, EC 1.13.11.53). Catalysed by 1,2-dihydroxy-3-keto-5-methylthiopentene dioxygenase: HRD69_10230.
* L-Homoserine => O-Acetyl-L-homoserine. Acetyl-CoA + L-Homoserine <=> CoA + O-Acetyl-L-homoserine (R01776, EC 2.3.1.31). Catalysed by homoserine O-succinyltransferase/O-acetyltransferase: metA.
* O-Acetyl-L-homoserine => L-Homocysteine. O-Acetyl-L-homoserine + Hydrogen sulfide <=> L-Homocysteine + Acetate (R01287, EC 2.5.1.49). Catalysed by O-acetylhomoserine (thiol)-lyase: HRD69_14220.
* O-Acetyl-L-homoserine => L-Homocysteine. O-Acetyl-L-homoserine + Thiosulfate + Thioredoxin + H+ <=> L-Homocysteine + Sulfite + Thioredoxin disulfide + Acetate (R02026). Catalysed by cystathionine gamma-synthase: metB; O-acetylhomoserine (thiol)-lyase: HRD69_14220.
* O-Acetyl-L-homoserine => L-Cystathionine. O-Acetyl-L-homoserine + L-Cysteine <=> L-Cystathionine + Acetate (R03217, EC 2.5.1.48). Catalysed by cystathionine gamma-synthase: metB.
* O-Succinyl-L-homoserine => 2-Oxobutanoate. O-Succinyl-L-homoserine + H2O <=> 2-Oxobutanoate + Succinate + Ammonia (R00999, EC 2.5.1.48). Catalysed by cystathionine gamma-synthase: metB.
* 2-Oxobutanoate <=> (S)-2-Aminobutanoate. (S)-2-Aminobutanoate + 2-Oxoglutarate <=> 2-Oxobutanoate + L-Glutamate (R10991, EC 2.6.1.42). Catalysed by branched-chain amino acid aminotransferase: HRD69_04540.
* (S)-2-Aminobutanoate => gamma-L-Glutamyl-L-2-aminobutyrate. ATP + L-Glutamate + (S)-2-Aminobutanoate <=> ADP + Orthophosphate + gamma-L-Glutamyl-L-2-aminobutyrate (R10993, EC 6.3.2.2). Catalysed by glutamate---cysteine ligase: gshA (HRD69_10015).
* O-Succinyl-L-homoserine => L-Homocysteine. O-Succinyl-L-homoserine + Hydrogen sulfide <=> L-Homocysteine + Succinate (R01288, EC 2.5.1.48). Catalysed by cystathionine gamma-synthase: metB.
* L-Cysteine <=> Pyruvate. L-Cysteine + H2O <=> Hydrogen sulfide + Pyruvate + Ammonia (R00782, EC 4.4.1.1, 4.4.1.13, 4.4.1.28). Catalysed by cystathionine gamma-lyase: HRD69_18285; cysteine-S-conjugate beta-lyase: metC; cysteine-S-conjugate beta-lyase: HRD69_15560; L-cysteine desulfidase: HRD69_10675.
* 3-Sulfino-L-alanine => 3-Sulfinylpyruvate. 3-Sulfino-L-alanine + 2-Oxoglutarate <=> 3-Sulfinylpyruvate + L-Glutamate (R02619, EC 2.6.1.1). Catalysed by aspartate aminotransferase: HRD69_17890.
* Mercaptopyruvate => Pyruvate. Mercaptopyruvate + Thioredoxin <=> Hydrogen sulfide + Pyruvate + Thioredoxin disulfide (R03105, EC 2.8.1.2). Catalysed by thiosulfate/3-mercaptopyruvate sulfurtransferase: sseA (HRD69_12525).
* L-Cysteine <=> Mercaptopyruvate. L-Cysteine + 2-Oxoglutarate <=> Mercaptopyruvate + Glutamate (R00896, EC 2.6.1.1). Catalysed by aspartate aminotransferase: HRD69_17890.
* L-Cysteate <=> 3-Sulfopyruvate. L-Cysteate + 2-Oxoglutarate <=> 3-Sulfopyruvate + L-Glutamate (R02433, EC 2.6.1.1). Catalysed by aspartate aminotransferase: HRD69_17890.
* L-Cysteine <=> D-Cysteine (R00903, EC 5.1.1.10). Catalysed by amino-acid racemase: HRD69_12170.
* D-Cysteine => Pyruvate. D-Cysteine + H2O <=> Hydrogen sulfide + Ammonia + Pyruvate (R01874, EC 4.4.1.15). Catalysed by D-cysteine desulfhydrase: HRD69_13830.
* L-Cystine => Thiocysteine. L-Cystine + H2O <=> Pyruvate + Ammonia + Thiocysteine (R02408, EC 4.4.1.1, 4.4.1.13). Catalysed by cystathionine gamma-lyase: HRD69_18285; cysteine-S-conjugate beta-lyase: metC; cysteine-S-conjugate beta-lyase: HRD69_15560.
* L-Serine => Dehydroalanine. L-Serine <=> Dehydroalanine + H2O (R00590, EC 4.3.1.17). Catalysed by L-serine dehydratase: HRD69_14390, HRD69_18270.
* O-Phospho-L-serine <=> 3-Phosphonooxypyruvate. O-Phospho-L-serine + 2-Oxoglutarate <=> 3-Phosphonooxypyruvate + L-Glutamate (R04173, EC 2.6.1.52). Catalysed by phosphoserine aminotransferase: serC (HRD69_18000).
* 3-Phosphonooxypyruvate <=> 3-Phospho-D-glycerate. 3-Phospho-D-glycerate + NAD+ <=> 3-Phosphonooxypyruvate + NADH + H+ (R01513, EC 1.1.1.95). Catalysed by D-3-phosphoglycerate dehydrogenase / 2-oxoglutarate reductase: serA (HRD69_00860).
* O-Phospho-L-serine => L-Cysteine. O-Phospho-L-serine + Hydrogen sulfide <=> L-Cysteine + Orthophosphate (R07274, EC 2.5.1.47). Catalysed by cysteine synthase: cysK, HRD69_10675.
* O-Acetyl-L-serine => S-Sulfo-L-cysteine. O-Acetyl-L-serine + Thiosulfate <=> S-Sulfo-L-cysteine + Acetate (R03132, EC 2.5.1.144). Catalysed by S-sulfo-L-cysteine synthase (O-acetyl-L-serine-dependent): cysM (HRD69_19225).
* L-Methionine S-oxide => L-Methionine. L-Methionine + Thioredoxin disulfide + H2O <=> L-Methionine S-oxide + Thioredoxin (R02025, EC 1.8.4.14). Catalysed by L-methionine (R)-S-oxide reductase: HRD69_14620.
* (2R)-3-Sulfolactate <=> 3-Sulfopyruvate. (2R)-3-Sulfolactate + NAD+ <=> 3-Sulfopyruvate + NADH + H+ (R07136, EC 1.1.1.37). Catalysed by malate dehydrogenase: mdh (HRD69_07935).

Compounds on the reference map, across all species:
S-Adenosyl-L-methionine; S-Adenosyl-L-homocysteine; Pyruvate; L-Alanine; L-Aspartate; Glutathione; Sulfate; L-Serine; L-Methionine; Sulfite; L-Cysteine; 2-Oxobutanoate; L-Homocysteine; 5'-Methylthioadenosine; 3-Phospho-D-glycerate; L-Homoserine; Hydrogen sulfide; Methanethiol; L-Aspartate 4-semialdehyde; L-Cystine; L-Cysteate; 3-Sulfino-L-alanine; D-Cysteine; Mercaptopyruvate; O-Acetyl-L-serine; O-Phospho-L-serine; O-Acetyl-L-homoserine; O-Succinyl-L-homoserine; S-Adenosylmethioninamine; 4-Methylthio-2-oxobutanoic acid; 1-Aminocyclopropane-1-carboxylate; L-Homocystine; Thiocysteine; Dehydroalanine; L-Cystathionine; (S)-2-Aminobutanoate; L-Methionine S-oxide; 4-Phospho-L-aspartate; 5-Methylthio-D-ribose; N-Formylmethionine; 3-Phosphonooxypyruvate; S-Inosyl-L-homocysteine; S-Ribosyl-L-homocysteine; S-Methyl-5-thio-D-ribose 1-phosphate; S-Methyl-5-thio-D-ribulose 1-phosphate; Nicotianamine; Aminoacyl-L-methionine; S-Glutathionyl-L-cysteine; 3-Sulfinylpyruvate; 3-Sulfopyruvate; 3-Mercaptolactate; S-Sulfo-L-cysteine; Ethylene; 3-(Methylthio)propanoate; Sulfur dioxide; 1-Deoxy-D-xylulose 5-phosphate; HSO3-; (S)-3-Sulfolactate; (2R)-3-Sulfolactate; 1,2-Dihydroxy-5-(methylthio)pent-1-en-3-one; 2,3-Diketo-5-methylthiopentyl-1-phosphate; 2-Hydroxy-3-keto-5-methylthiopentenyl-1-phosphate; N-Acyl-L-homoserine lactone; 5'-S-Methyl-5'-thioinosine; gamma-L-Glutamyl-L-2-aminobutyrate; Ophthalmate; S-Methyl-1-thio-D-xylulose 5-phosphate

Modules complete in this genome:
* Cysteine biosynthesis, serine => cysteine (M00021)
* Methionine salvage pathway (M00034)
* Cysteine biosynthesis, homocysteine + serine => cysteine (M00338)
* Methionine biosynthesis, aspartate => homoserine => methionine (M00017)

Related pathways:
* Glycolysis / Gluconeogenesis; Alanine, aspartate and glutamate metabolism; Glycine, serine and threonine metabolism; Valine, leucine and isoleucine biosynthesis; Taurine and hypotaurine metabolism; Glutathione metabolism; Pyruvate metabolism; Propanoate metabolism; Pantothenate and CoA biosynthesis; Terpenoid backbone biosynthesis; Sulfur metabolism
